Glycosylglycerides biosynthesis in Citrus clementina

Organism: Citrus clementina. PlantSEED functional roles with their genes and reactions; genes were assigned by protein similarity to curated Arabidopsis enzymes.

UDP-sulfoquinovose synthase (EC 3.13.1.1)
  genes: Ciclev10008149m
  H2O + UDP-6-sulfoquinovose => UDP-glucose + Sulfite
Omega-6 fatty acid desaturase (EC 1.14.19.-)
  genes: Ciclev10028238m, Ciclev10011949m, Ciclev10015614m
  O2 + Donor-H2 + Oleoyl-groups <=> 2 H2O + Acceptor + Linoleoyl-groups
  1-(9Z-octadecenoyl)-2-(7Z,10Z-hexadecadienoyl)-3-O-beta-D-galactosyl-sn-glycerol <=> 2 H+ + 1-(9Z,12Z-octadecadienoyl)-2-(7Z,10Z-hexadecadienoyl)-3-O-beta-D-galactosyl-sn-glycerol
  1-(9Z,12Z,15Z-octadecatrienoyl)-2-(7Z-hexadecenoyl)-3-O-beta-D-galactosyl-sn-glycerol <=> 2 H+ + 1-(9Z,12Z,15Z-octadecatrienoyl)-2-(7Z,10Z-hexadecadienoyl)-3-O-beta-D-galactosyl-sn-glycerol
  1-(9Z-octadecenoyl)-2-(7Z,10Z,13Z-hexadecatrienoyl)-3-O-beta-D-galactosyl-sn-glycerol <=> 2 H+ + 1-(9Z,12Z-octadecadienoyl)-2-(7Z,10Z,13Z-hexadecatrienoyl)-3-O-beta-D-galactosyl-sn-glycerol
  1-18:1-2-16:0-digalactosyldiacylglycerol <=> 2 H+ + 1-18:2-2-16:0-digalactosyldiacylglycerol
  1-(9Z-octadecenoyl)-2-(7Z-hexadecenoyl)-3-O-beta-D-galactosyl-sn-glycerol, <=> 2 H+ + 1-(9Z,12Z-octadecadienoyl)-2-(7Z-hexadecenoyl)-3-O-beta-D-galactosyl-sn-glycerol
  1-(9Z-octadecenoyl)-2-(7Z-hexadecenoyl)-3-O-beta-D-galactosyl-sn-glycerol, <=> 2 H+ + 1-(9Z-octadecenoyl)-2-(7Z,10Z-hexadecadienoyl)-3-O-beta-D-galactosyl-sn-glycerol
  1-(9Z-octadecenoyl)-2-(3E-hexadecenoyl)-sn-glycero-3-phospho-(1'-sn-glycerol) <=> 2 H+ + 1-(9Z,12Z-octadecadienoyl)-2-(3E-hexadecenoyl)-sn-glycero-3-phospho-(1'-sn-glycerol)
  1-(9Z,12Z-octadecadienoyl)-2-(7Z-hexadecenoyl)-3-O-beta-D-galactosyl-sn-glycerol <=> 2 H+ + 1-(9Z,12Z-octadecadienoyl)-2-(7Z,10Z-hexadecadienoyl)-3-O-beta-D-galactosyl-sn-glycerol
  1-(9Z-octadecenoyl)-2-hexadecanoyl-3-O-beta-D-galactosyl-sn-glycerol <=> 2 H+ + 1-(9Z,12Z-octadecadienoyl)-2-hexadecanoyl-3-O-beta-D-galactosyl-sn-glycerol
  1-18:1-2-16:0-phosphatidylglycerol <=> 2 H+ + 1-(9Z,12Z-octadecadienoyl)-2-hexadecanoyl-sn-glycero-3-phospho-(1'-sn-glycerol)
Omega-3 fatty acid desaturase (EC 1.14.19.-)
  genes: Ciclev10011691m, Ciclev10028941m
  1,2-(9Z,12Z-octadecadienoyl)-3-O-beta-D-galactosyl-sn-glycerol <=> 2 H+ + 1-(9Z,12Z-octadecadienoyl)-2-(9Z,12Z,15Z-octadecatrienoyl)-3-O-beta-D-galactosyl-sn-glycerol
  1-16:0-2-18:2-digalactosyldiacylglycerol <=> 2 H+ + 1-16:0-2-18:3-digalactosyldiacylglycerol
  1-(9Z,12Z-octadecadienoyl)-2-hexadecanoyl-3-O-beta-D-galactosyl-sn-glycerol <=> 2 H+ + 1-(9Z,12Z,15Z-octadecatrienoyl)-2-hexadecanoyl-3-O-beta-D-galactosyl-sn-glycerol
  1-(9Z,12Z-octadecadienoyl)-2-(7Z,10Z-hexadecadienoyl)-3-O-beta-D-galactosyl-sn-glycerol <=> 2 H+ + 1-(9Z,12Z,15Z-octadecatrienoyl)-2-(7Z,10Z-hexadecadienoyl)-3-O-beta-D-galactosyl-sn-glycerol
  1-(9Z,12Z-octadecadienoyl)-2-(9Z,12Z,15Z-octadecatrienoyl)-3-O-beta-D-galactosyl-sn-glycerol <=> 2 H+ + 1,2-(9Z,12Z,15Z-octadecatrienoyl)-3-O-beta-D-galactosyl-sn-glycerol
  1-18:2-2-16:0-digalactosyldiacylglycerol <=> 2 H+ + 1-18:3-2-16:0-digalactosyldiacylglycerol
  1-(9Z,12Z-octadecenoyl)-2-(9Z,12Z,15Z-octadecatrienoyl)-3-O-[alpha-D-galactosyl-(1->6)-O-beta-D-galactosyl]-sn-glycerol <=> 2 H+ + 1,2-(9Z,12Z,15Z-octadecatrienoyl)-3-O-[alpha-D-galactosyl-(1->6)-O-beta-D-galactosyl]-sn-glycerol
  1,2-(9Z,12Z-octadecadienoyl)-3-O-[alpha-D-galactosyl-(1->6)-O-beta-D-galactosyl]-sn-glycerol <=> 2 H+ + 1-18:3-2-18:2-digalactosyldiacylglycerol
  1-(9Z,12Z-octadecadienoyl)-2-(7Z-hexadecenoyl)-3-O-beta-D-galactosyl-sn-glycerol <=> 2 H+ + 1-(9Z,12Z,15Z-octadecatrienoyl)-2-(7Z-hexadecenoyl)-3-O-beta-D-galactosyl-sn-glycerol
  1,2-(9Z,12Z-octadecadienoyl)-3-O-[alpha-D-galactosyl-(1->6)-O-beta-D-galactosyl]-sn-glycerol <=> 2 H+ + 1-(9Z,12Z-octadecenoyl)-2-(9Z,12Z,15Z-octadecatrienoyl)-3-O-[alpha-D-galactosyl-(1->6)-O-beta-D-galactosyl]-sn-glycerol
  1-(9Z,12Z-octadecadienoyl)-2-(7Z,10Z-hexadecadienoyl)-3-O-beta-D-galactosyl-sn-glycerol <=> 2 H+ + 1-(9Z,12Z-octadecadienoyl)-2-(7Z,10Z,13Z-hexadecatrienoyl)-3-O-beta-D-galactosyl-sn-glycerol
  1-(9Z,12Z-octadecadienoyl)-2-hexadecanoyl-sn-glycero-3-phospho-(1'-sn-glycerol) <=> 2 H+ + 1-(9Z,12Z,15Z-octadecatrienoyl)-2-hexadecanoyl-sn-glycero-3-phospho-(1'-sn-glycerol)
  1-(9Z,12Z,15Z-octadecatrienoyl)-2-(7Z,10Z-hexadecadienoyl)-3-O-beta-D-galactosyl-sn-glycerol <=> 2 H+ + 1-(9Z,12Z,15Z-octadecatrienoyl)-2-(7Z,10Z,13Z-hexadecatrienoyl)-3-O-beta-D-galactosyl-sn-glycerol
  1-(9Z,12Z-octadecadienoyl)-2-(3E-hexadecenoyl)-sn-glycero-3-phospho-(1'-sn-glycerol) <=> 2 H+ + 1-(9Z,12Z,15Z-octadecatrienoyl)-2-(3E-hexadecenoyl)-sn-glycero-3-phospho-(1'-sn-glycerol)
  1,2-(9Z,12Z-octadecadienoyl)-3-O-beta-D-galactosyl-sn-glycerol <=> 2 H+ + 1-18:3-2-18:2-monogalactosyldiacylglycerol
  1-18:3-2-18:2-monogalactosyldiacylglycerol <=> 2 H+ + 1,2-(9Z,12Z,15Z-octadecatrienoyl)-3-O-beta-D-galactosyl-sn-glycerol
  1-(9Z-octadecenoyl)-2-(7Z,10Z-hexadecadienoyl)-3-O-beta-D-galactosyl-sn-glycerol <=> 2 H+ + 1-(9Z-octadecenoyl)-2-(7Z,10Z,13Z-hexadecatrienoyl)-3-O-beta-D-galactosyl-sn-glycerol
  1-18:3-2-18:2-digalactosyldiacylglycerol <=> 2 H+ + 1,2-(9Z,12Z,15Z-octadecatrienoyl)-3-O-[alpha-D-galactosyl-(1->6)-O-beta-D-galactosyl]-sn-glycerol
  1-(9Z,12Z-octadecadienoyl)-2-(7Z,10Z,13Z-hexadecatrienoyl)-3-O-beta-D-galactosyl-sn-glycerol <=> 2 H+ + 1-(9Z,12Z,15Z-octadecatrienoyl)-2-(7Z,10Z,13Z-hexadecatrienoyl)-3-O-beta-D-galactosyl-sn-glycerol
Palmitoyl-monogalactosyldiacylglycerol delta-7 desaturase (EC 1.14.19.-)
  genes: Ciclev10025838m
  1-(9Z,12Z-octadecadienoyl)-2-hexadecanoyl-3-O-beta-D-galactosyl-sn-glycerol <=> 2 H+ + 1-(9Z,12Z-octadecadienoyl)-2-(7Z-hexadecenoyl)-3-O-beta-D-galactosyl-sn-glycerol
  1-(9Z,12Z,15Z-octadecatrienoyl)-2-hexadecanoyl-3-O-beta-D-galactosyl-sn-glycerol <=> 2 H+ + 1-(9Z,12Z,15Z-octadecatrienoyl)-2-(7Z-hexadecenoyl)-3-O-beta-D-galactosyl-sn-glycerol
  1-(9Z-octadecenoyl)-2-hexadecanoyl-3-O-beta-D-galactosyl-sn-glycerol <=> 2 H+ + 1-(9Z-octadecenoyl)-2-(7Z-hexadecenoyl)-3-O-beta-D-galactosyl-sn-glycerol,
Digalactosyldiacylglycerol synthase (EC 2.4.1.241)
  genes: Ciclev10011110m, Ciclev10019524m, Ciclev10023521m
  1-(9Z,12Z-octadecadienoyl)-2-hexadecanoyl-3-O-beta-D-galactosyl-sn-glycerol + UDP-D-galactopyranose <=> UDP + H+ + 1-18:2-2-16:0-digalactosyldiacylglycerol
  1-(9Z-octadecenoyl)-2-hexadecanoyl-3-O-beta-D-galactosyl-sn-glycerol + UDP-D-galactopyranose <=> UDP + H+ + 1-18:1-2-16:0-digalactosyldiacylglycerol
  1-(9Z,12Z,15Z-octadecatrienoyl)-2-hexadecanoyl-3-O-beta-D-galactosyl-sn-glycerol + UDP-D-galactopyranose <=> UDP + H+ + 1-18:3-2-16:0-digalactosyldiacylglycerol
Monogalactosyldiacylglycerol synthase (EC 2.4.1.46)
  genes: Ciclev10008213m, Ciclev10007936m
  UDP-galactose + 1,2-Diacyl-sn-glycerol <=> UDP + H+ + D-Galactosyl-12-diacyl-glycerols
UDP-sulfoquinovose:DAG sulfoquinovosyltransferase (EC 2.4.1.-)
  genes: Ciclev10011473m
  UDP-6-sulfoquinovose + 1,2-Diacyl-sn-glycerol <=> UDP + H+ + SULFOQUINOVOSYLDIACYLGLYCEROL

Class: Lipids

MetaCyc pathways covered: galactolipid biosynthesis I; glycolipid desaturation; sulfoquinovosyl diacylglycerol biosynthesis